A KEGG organism pathway
Organism: Tuanshanicoccus yangjingiae (Prokaryotes > Bacteria > Bacilli > Tuanshanicoccus)
Genes are placed on KEGG's reference pathway by orthology. The organism may not use every step.
Only part of this genome's gene assignments is listed here.

Reactions
  Ammonia => L-Glutamine. ATP + L-Glutamate + Ammonia <=> ADP + Orthophosphate + L-Glutamine (R00253, EC 6.3.1.2). Catalysed by glutamine synthetase: glnA (JDW14_00100).
  L-Glutamate <=> Ammonia. L-Glutamate + NADP+ + H2O <=> 2-Oxoglutarate + Ammonia + NADPH + H+ (R00248, EC 1.4.1.4). Catalysed by glutamate dehydrogenase (NADP+): gdhA (JDW14_07705).

This pathway is Nitrogen metabolism - Tuanshanicoccus yangjingiae.
KEGG pathway tya00910
Class: Metabolism > Energy metabolism

The biological process of the nitrogen cycle is a complex interplay among different microorganisms catalyzing different reactions, where nitrogen is found in various oxidation states ranging from +5 in nitrate to -3 in ammonia. The core nitrogen cycle involves four reduction pathways and two oxidation pathways. Nitrogen fixation is the process of reducing atmospheric molecular nitrogen to ammonia, a biologically useful reduced form incorporated into amino acids and other vital compounds. The ability of fixing atmospheric nitrogen by the nitrogenase enzyme complex is present in restricted prokaryotes (diazotrophs). The other reduction pathways are assimilatory nitrate reduction and dissimilatory nitrate reduction both for conversion to ammonia, and denitrification. Denitrification is a respiration in which nitrate or nitrite is reduced as a terminal electron acceptor under low oxygen or anoxic conditions, producing gaseous nitrogen compounds (N2, NO and N2O) to the atmosphere. The two oxidation pathways are nitrification and anaerobic ammonium oxidation (anammox). Nitrification is the oxidation of ammonia (NH3) with oxygen into nitrite followed by the oxidation of nitrite into nitrate. The first step is performed by ammonia-oxidizing microorganisms (e.g., Nitrosomonas and Nitrosococcus) and the second step by nitrite-oxidizing microorganisms (e.g., Nitrobacter). Anammox is a biochemical process of oxidizing ammonium (NH4+) into dinitrogen gas (N2) using nitrite as an electron acceptor. It occurs in the anammoxosome, a membrane bound compartment inside the cytoplasm, of anammox bacteria (e.g., Planctomycetes).
